RNA processing > organelle machinery > pre-mRNA splicing > mitochondrial RNA splicing > splicing factor (MTL1)
Allium sativum, MapMan bin assignment (PLAZA 5.0)

Identifier: 16.11.4.2.5
Parent bin: RNA processing > organelle machinery > pre-mRNA splicing > mitochondrial RNA splicing

Genes assigned to this bin (1):
- Asa0G05079
